Organism: Bos taurus
Category: Metabolite Pathway / Physiological
Propagated by homology from PW128509

Summary
The adrenergic receptors or adrenoceptors are a class of G protein-coupled receptors that are targets of many catecholamines like norepinephrine (noradrenaline) and epinephrine (adrenaline) produced by the body, but also many medications like beta blockers, beta-2 (β2) agonists and alpha-2 (α2) agonists, which are used to treat high blood pressure and asthma, for example. The α2, on the other hand, couples to Gi, which causes a decrease in neurotransmitter release, as well as a decrease of cAMP activity resulting in smooth muscle contraction. Gi protein alpha subunit is a family of heterotrimeric G protein alpha subunits. This family is also commonly called the Gi/o (Gi /Go ) family or Gi/o/z/t family to include closely related family members. G alpha subunits may be referred to as Gi alpha, Gαi, or Giα. The general function of Gi/o/z/t is to activate intracellular signaling pathways in response to activation of cell surface G protein-coupled receptors (GPCRs). GPCRs function as part of a three-component system of receptor-transducer-effector. The transducer in this system is a heterotrimeric G protein, composed of three subunits: a Gα protein such as Giα, and a complex of two tightly linked proteins called Gβ and Gγ in a Gβγ complex. When not stimulated by a receptor, Gα is bound to GDP and to Gβγ to form the inactive G protein trimer. When the receptor binds an activating ligand outside the cell (such as a hormone or neurotransmitter), the activated receptor acts as a guanine nucleotide exchange factor to promote GDP release from and GTP binding to Gα, which drives dissociation of GTP-bound Gα from Gβγ. GTP-bound Gα and Gβγ are then freed to activate their respective downstream signaling enzymes. Gi proteins primarily inhibit the cAMP dependent pathway by inhibiting adenylyl cyclase activity, decreasing the production of cAMP from ATP, which, in turn, results in decreased activity of cAMP-dependent protein kinase. Therefore, the ultimate effect of Gi is the inhibition of the cAMP-dependent protein kinase. The Gβγ liberated by activation of Gi and Go proteins is particularly able to activate downstream signaling to effectors such as G protein-coupled inwardly-rectifying potassium channels (GIRKs). Contraction of smooth muscle is initiated by a Ca2+-mediated change in the thick filaments, whereas in striated muscle Ca2+ mediates contraction by changes in the thin filaments. In response to specific stimuli in smooth muscle, the intracellular concentration of Ca2+ increases, and this activator Ca2+ combines with the acidic protein calmodulin. This complex activates MLC kinase to phosphorylate the light chain of myosin (Fig. 1). Cytosolic Ca2+ is increased through Ca2+ release from intracellular stores (sarcoplasmic reticulum) as well as entry from the extracellular space through Ca2+ channels (receptor-operated Ca2+ channels). Agonists (norepinephrine, angiotensin II, endothelin, etc.) binding to serpentine receptors, coupled to a heterotrimeric G protein, stimulate phospholipase C activity. This enzyme is specific for the membrane lipid phosphatidylinositol 4,5-bisphosphate to catalyze the formation of two potent second messengers: inositol trisphosphate (IP3) and diacylglycerol (DG). The binding of IP3 to receptors on the sarcoplasmic reticulum results in the release of Ca2+ into the cytosol. DG, along with Ca2+, activates protein kinase C (PKC), which phosphorylates specific target proteins. There are several isozymes of PKC in smooth muscle, and each has a tissue-specific role (e.g., vascular, uterine, intestinal, etc.). In many cases, PKC has contraction-promoting effects such as phosphorylation of L-type Ca2+ channels or other proteins that regulate cross-bridge cycling.

Proteins
Myosin light chain kinase, smooth muscle (MYLK, Q28824); Guanine nucleotide-binding protein G(i) subunit alpha-1 (GNAI1, Q2KJC0); Myosin light chain 3 (MYL3, P85100); Inositol 1,4,5-trisphosphate receptor type 1 (ITPR1, Q7M2U0); Voltage-dependent L-type calcium channel subunit beta-1 (CACNB1, Q9MZL6); Calmodulin (CALM, Q2KJE6); Guanine nucleotide-binding protein G(I)/G(S)/G(T) subunit beta-1 (GNB1, Q3MHF1); Guanine nucleotide-binding protein G(I)/G(S)/G(O) subunit gamma-12 (GNG12, A5PJE1); Phospholipase

Genes in the diagram
PRKAR1A, PRKAR2A, PRKCA

Compounds and other labels in the diagram
Adenylyl cyclase; Calcium; diacylglycerol; Epinephrine; Guanosine diphosphate; Guanosine triphosphate; Guanosine triphosphate adenosine; Inositol 1,4,5-trisphosphate; Magnesium; Manganese; Norepinephrine; Phosphatidylinositol 4,5-bisphosphate; Potassium; Protein; Triphosphate

References
PMID 29126136, PMID 3113327, PMID 31043612, PMID 11313909

Pathway: Gi Adrenergic Smooth Muscle Contraction (SMP0126918, PW128533)